Pathway: Glycerophospholipid metabolism - Bremia lactucae (lettuce downy mildew)
KEGG pathway blac00564
Organism: Bremia lactucae (lettuce downy mildew) (Eukaryotes > Protists > Stramenopiles > Oomycetes)
Genes are placed on KEGG's reference pathway by orthology. The organism may not use every step.
Only part of this genome's gene assignments is listed here.
Class: Metabolism > Lipid metabolism

Phosphatidylethanolamine (PE) biosynthesis, ethanolamine => PE (module M00092, complete in this genome):
1) Ethanolamine => Ethanolamine phosphate. ATP + Ethanolamine <=> ADP + Ethanolamine phosphate (R01468, EC 2.7.1.82). Catalysed by choline/ethanolamine kinase: CCR75_004025 (94347786), CCR75_004027 (94347788).
2) Ethanolamine phosphate => CDP-ethanolamine. CTP + Ethanolamine phosphate <=> Diphosphate + CDP-ethanolamine (R02038, EC 2.7.7.14). Catalysed by ethanolamine-phosphate cytidylyltransferase: CCR75_002570 (94346338).
3) CDP-ethanolamine => Phosphatidylethanolamine. CDP-ethanolamine + 1,2-Diacyl-sn-glycerol <=> CMP + Phosphatidylethanolamine (R02057, EC 2.7.8.1). Catalysed by ethanolaminephosphotransferase: CCR75_001427 (94345201).

Phosphatidylcholine (PC) biosynthesis, choline => PC (module M00090, partly present):
1) Choline => Choline phosphate. ATP + Choline <=> ADP + Choline phosphate (R01021, EC 2.7.1.32). Catalysed by choline/ethanolamine kinase: CCR75_004025, CCR75_004027.
2) Choline phosphate => CDP-choline. CTP + Choline phosphate <=> Diphosphate + CDP-choline (R01890, EC 2.7.7.15). Catalysed by choline-phosphate cytidylyltransferase: CCR75_002976 (94346744).
3) CDP-choline => Phosphatidylcholine. Reaction R01321.

Further reactions:
- Phosphatidylcholine => Phosphatidate. Phosphatidylcholine + H2O <=> Phosphatidate + Choline (R01310, EC 3.1.4.4). Catalysed by phospholipase D1/2: CCR75_000449 (94344227); phospholipase D3/4: CCR75_005044 (94348800).
- 1-Acyl-sn-glycero-3-phosphocholine => sn-Glycero-3-phosphocholine. 1-Acyl-sn-glycero-3-phosphocholine + H2O <=> sn-Glycero-3-phosphocholine + Fatty acid (R02746, EC 3.1.1.5). Catalysed by lysophospholipid hydrolase: CCR75_006896 (94350632).
- sn-Glycerol 3-phosphate <=> Glycerone phosphate. sn-Glycerol 3-phosphate + NAD+ <=> Glycerone phosphate + NADH + H+ (R00842, EC 1.1.1.8). Catalysed by glycerol-3-phosphate dehydrogenase (NAD+): CCR75_008566 (94352289).
- sn-Glycerol 3-phosphate <=> Glycerone phosphate. sn-Glycerol 3-phosphate + FAD <=> Glycerone phosphate + FADH2 (R00848, EC 1.1.5.3). Catalysed by glycerol-3-phosphate dehydrogenase: CCR75_000582 (94344360).
- sn-Glycerol 3-phosphate => 1-Acyl-sn-glycerol 3-phosphate. sn-Glycerol 3-phosphate + Acyl-CoA <=> 1-Acyl-sn-glycerol 3-phosphate + CoA (R00851, EC 2.3.1.15). Catalysed by glycerol-3-phosphate O-acyltransferase / dihydroxyacetone phosphate acyltransferase: CCR75_002664 (94346432), CCR75_006641 (94350380).
- 2-Acyl-sn-glycero-3-phosphocholine => sn-Glycero-3-phosphocholine. 2-Acyl-sn-glycero-3-phosphocholine + H2O <=> sn-Glycero-3-phosphocholine + Fatty acid (R02747, EC 3.1.1.5). Catalysed by lysophospholipid hydrolase: CCR75_006896.
- Phosphatidylethanolamine => Phosphatidate. Phosphatidylethanolamine + H2O <=> Ethanolamine + Phosphatidate (R02051, EC 3.1.4.4). Catalysed by phospholipase D1/2: CCR75_000449; phospholipase D3/4: CCR75_005044.
- 1-Acyl-sn-glycero-3-phosphoethanolamine => sn-Glycero-3-phosphoethanolamine. 1-Acyl-sn-glycero-3-phosphoethanolamine + H2O <=> Fatty acid + sn-Glycero-3-phosphoethanolamine (R03416, EC 3.1.1.5). Catalysed by lysophospholipid hydrolase: CCR75_006896.
- 2-Acyl-sn-glycero-3-phosphoethanolamine => sn-Glycero-3-phosphoethanolamine. 2-Acyl-sn-glycero-3-phosphoethanolamine + H2O <=> Fatty acid + sn-Glycero-3-phosphoethanolamine (R03417, EC 3.1.1.5). Catalysed by lysophospholipid hydrolase: CCR75_006896.
- Phosphatidylethanolamine => Phosphatidylserine. Phosphatidylethanolamine + L-Serine <=> Phosphatidylserine + Ethanolamine (R07376, EC 2.7.8.29). Catalysed by phosphatidylserine synthase 2: CCR75_003812 (94347576).
- Phosphatidylglycerophosphate => Phosphatidylglycerol. Phosphatidylglycerophosphate + H2O <=> Phosphatidylglycerol + Orthophosphate (R02029, EC 3.1.3.27). Catalysed by phosphatidylglycerophosphatase: CCR75_002124 (94345895).
- CDP-diacylglycerol => 1-Phosphatidyl-D-myo-inositol. CDP-diacylglycerol + myo-Inositol <=> CMP + 1-Phosphatidyl-D-myo-inositol (R01802, EC 2.7.8.11). Catalysed by CDP-diacylglycerol--inositol 3-phosphatidyltransferase: CCR75_002854 (94346622).

Modules complete in this genome:
- Phosphatidylethanolamine (PE) biosynthesis, ethanolamine => PE (M00092)
